Organism: Rattus norvegicus (translated from human by orthology)

Regulation collected from pathway and interaction resources:
Phosphorylation at Thr181 by [this gene product] [SIGNOR; PMID 10559204]
Phosphorylation at Tyr183 by [this gene product] [SIGNOR; PMID 10559204]
Phosphorylation at Ser324 by A6J4J4 [NCI-PID, dbPTM; PMID 10848581, 17396146, 17525332, 18669648, 18691976, 19369195, 19690332]
Phosphorylation at Ser359 by A6J4J4 [PhosphoSite]

Target: Taok3
Identifier: Q53UA7
Protein name: Serine/threonine-protein kinase TAO3